CDP-diacylglycerol biosynthesis in Neptunomonas japonica JAMM 1380

Class: Phospholipid metabolism. Proteins placed by automatic annotation (unreviewed entries).

Sub-pathway: CDP-diacylglycerol from sn-glycerol 3-phosphate
Step 1 of 3: glycerol-3-phosphate 1-O-acyltransferase (EC 2.3.1.15). Genes: plsB (NEJAP_2881, A0A7R6PMC3)
  sn-glycerol 3-phosphate + an acyl-CoA = a 1-acyl-sn-glycero-3-phosphate + CoA [RHEA:15325]
Step 3 of 3: phosphatidate cytidylyltransferase (EC 2.7.7.41). Genes: cdsA (NEJAP_0577, A0A7R6P787)
  a 1,2-diacyl-sn-glycero-3-phosphate + CTP + H(+) = a CDP-1,2-diacyl-sn-glycerol + diphosphate [RHEA:16229]
